Pentose phosphate pathway in Cavia porcellus

Class: Carbohydrate degradation. Proteins placed by automatic annotation (unreviewed entries).

Sub-pathway: D-glyceraldehyde 3-phosphate and beta-D-fructose 6-phosphate from D-ribose 5-phosphate and D-xylulose 5-phosphate (non-oxidative stage)
Step 2 of 3: transaldolase (EC 2.2.1.2). Genes: Taldo1 (H0UXA8)
  D-sedoheptulose 7-phosphate + D-glyceraldehyde 3-phosphate = D-erythrose 4-phosphate + beta-D-fructose 6-phosphate [RHEA:17053]

Sub-pathway: D-ribulose 5-phosphate from D-glucose 6-phosphate (oxidative stage)
Step 1 of 3: glucose-6-phosphate dehydrogenase (NADP(+)) (EC 1.1.1.49); glucose-6-phosphate dehydrogenase [NAD(P)(+)] (EC 1.1.1.363). Genes: G6pd (H0W6W1)
  D-glucose 6-phosphate + NADP(+) = 6-phospho-D-glucono-1,5-lactone + NADPH + H(+) [RHEA:15841]
Step 2 of 3: 6-phosphogluconolactonase (EC 3.1.1.31). Genes: Pgls (A0A286XUC5)
  6-phospho-D-glucono-1,5-lactone + H2O = 6-phospho-D-gluconate + H(+) [RHEA:12556]
Step 2 of 3: 6-phosphogluconolactonase (EC 3.1.1.31); glucose-6-phosphate dehydrogenase (NADP(+)) (EC 1.1.1.49); glucose-6-phosphate dehydrogenase [NAD(P)(+)] (EC 1.1.1.363); glucose 1-dehydrogenase [NAD(P)(+)] (EC 1.1.1.47). Genes: H6pd (A0A286Y5D9)
  6-phospho-D-glucono-1,5-lactone + H2O = 6-phospho-D-gluconate + H(+) [RHEA:12556]
  D-glucose 6-phosphate + NADP(+) = 6-phospho-D-glucono-1,5-lactone + NADPH + H(+) [RHEA:15841]
  D-glucose 6-phosphate + NAD(+) = 6-phospho-D-glucono-1,5-lactone + NADH + H(+) [RHEA:38215]
  2-deoxy-D-glucose 6-phosphate + NAD(+) = 2-deoxy-6-phospho-D-glucono-1,5-lactone + NADH + H(+) [RHEA:62064]
  D-glucose + NADP(+) = D-glucono-1,5-lactone + NADPH + H(+) [RHEA:14405]
  D-glucose 6-sulfate + NADP(+) = 6-sulfo-D-glucono-1,5-lactone + NADPH + H(+) [RHEA:62080]
  D-galactose 6-phosphate + NADP(+) = 6-phospho-D-galactono-1,5-lactone + NADPH + H(+) [RHEA:62072]
  2-deoxy-D-glucose 6-phosphate + NADP(+) = 2-deoxy-6-phospho-D-glucono-1,5-lactone + NADPH + H(+) [RHEA:62068]
  D-glucose + NAD(+) = D-glucono-1,5-lactone + NADH + H(+) [RHEA:14293]
  D-glucosamine 6-phosphate + NADP(+) = 2-amino-2-deoxy-6-phospho-D-glucono-1,5-lactone + NADPH + 2 H(+) [RHEA:62088]
  D-galactose 6-phosphate + NAD(+) = 6-phospho-D-galactono-1,5-lactone + NADH + H(+) [RHEA:62076]
Step 2 of 3: 6-phosphogluconolactonase (EC 3.1.1.31); glucose-6-phosphate dehydrogenase (NADP(+)) (EC 1.1.1.49); glucose-6-phosphate dehydrogenase [NAD(P)(+)] (EC 1.1.1.363); glucose 1-dehydrogenase [NAD(P)(+)] (EC 1.1.1.47). Genes: H6pd (A0A286XK70)
  6-phospho-D-glucono-1,5-lactone + H2O = 6-phospho-D-gluconate + H(+) [RHEA:12556]
  D-glucose 6-phosphate + NADP(+) = 6-phospho-D-glucono-1,5-lactone + NADPH + H(+) [RHEA:15841]
  D-glucose 6-phosphate + NAD(+) = 6-phospho-D-glucono-1,5-lactone + NADH + H(+) [RHEA:38215]
  D-galactose 6-phosphate + NADP(+) = 6-phospho-D-galactono-1,5-lactone + NADPH + H(+) [RHEA:62072]
  D-glucose 6-sulfate + NADP(+) = 6-sulfo-D-glucono-1,5-lactone + NADPH + H(+) [RHEA:62080]
  D-glucosamine 6-phosphate + NADP(+) = 2-amino-2-deoxy-6-phospho-D-glucono-1,5-lactone + NADPH + 2 H(+) [RHEA:62088]
  2-deoxy-D-glucose 6-phosphate + NADP(+) = 2-deoxy-6-phospho-D-glucono-1,5-lactone + NADPH + H(+) [RHEA:62068]
  D-galactose 6-phosphate + NAD(+) = 6-phospho-D-galactono-1,5-lactone + NADH + H(+) [RHEA:62076]
  2-deoxy-D-glucose 6-phosphate + NAD(+) = 2-deoxy-6-phospho-D-glucono-1,5-lactone + NADH + H(+) [RHEA:62064]
  D-glucose + NAD(+) = D-glucono-1,5-lactone + NADH + H(+) [RHEA:14293]
  D-glucose + NADP(+) = D-glucono-1,5-lactone + NADPH + H(+) [RHEA:14405]
Step 3 of 3: phosphogluconate dehydrogenase (NADP(+)-dependent, decarboxylating) (EC 1.1.1.44). Genes: Pgd (H0VZ24)
  6-phospho-D-gluconate + NADP(+) = D-ribulose 5-phosphate + CO2 + NADPH [RHEA:10116]

Not placed at a step:
Other members. Genes: Rpia (H0VFB7)
